LPS core biosynthesis in Tepidimonas thermarum

Class: Bacterial outer membrane biogenesis. Proteins placed by automatic annotation (unreviewed entries).

Member: lipid IVA 3-deoxy-D-manno-octulosonic acid transferase (EC 2.4.99.12). Genes: waaA (Tther_00795, A0A554X4Y4)
  lipid IVA (E. coli) + CMP-3-deoxy-beta-D-manno-octulosonate = alpha-Kdo-(2->6)-lipid IVA (E. coli) + CMP + H(+) [RHEA:28066]
